One subsystem of ecModel_batch_curated (Yeast-Species-GEMs, ec_Zygosaccharomyces_rouxii_GEM), a genome-scale metabolic model of Zygosaccharomyces rouxii: 10 reactions and 2 genes.

1. fatty acyl-CoA transport via ABC system (C12:0)
   ATP [cytoplasm] + H2O [cytoplasm] + lauroyl-CoA [cytoplasm] => ADP [cytoplasm] + H+ [cytoplasm] + lauroyl-CoA [peroxisome] + phosphate [cytoplasm]
   Genes: C5DS25_ZYGRC and C5DXQ8_ZYGRC

2. fatty acyl-CoA transport via ABC system (C14:0)
   ATP [cytoplasm] + H2O [cytoplasm] + myristoyl-CoA [cytoplasm] => ADP [cytoplasm] + H+ [cytoplasm] + myristoyl-CoA [peroxisome] + phosphate [cytoplasm]
   Genes: C5DS25_ZYGRC and C5DXQ8_ZYGRC

3. fatty acyl-CoA transport via ABC system (C16:0)
   ATP [cytoplasm] + H2O [cytoplasm] + palmitoyl-CoA [cytoplasm] => ADP [cytoplasm] + H+ [cytoplasm] + palmitoyl-CoA [peroxisome] + phosphate [cytoplasm]
   Genes: C5DS25_ZYGRC and C5DXQ8_ZYGRC

4. fatty acyl-CoA transport via ABC system (C16:1)
   ATP [cytoplasm] + H2O [cytoplasm] + palmitoleoyl-CoA(4-) [cytoplasm] => ADP [cytoplasm] + H+ [cytoplasm] + phosphate [cytoplasm] + palmitoleoyl-CoA(4-) [peroxisome]
   Genes: C5DS25_ZYGRC and C5DXQ8_ZYGRC

5. fatty acyl-CoA transport via ABC system (C18:0)
   ATP [cytoplasm] + H2O [cytoplasm] + stearoyl-CoA [cytoplasm] => ADP [cytoplasm] + H+ [cytoplasm] + phosphate [cytoplasm] + stearoyl-CoA [peroxisome]
   Genes: C5DS25_ZYGRC and C5DXQ8_ZYGRC

6. fatty acyl-CoA transport via ABC system (C18:1)
   ATP [cytoplasm] + H2O [cytoplasm] + oleoyl-CoA [cytoplasm] => ADP [cytoplasm] + H+ [cytoplasm] + oleoyl-CoA [peroxisome] + phosphate [cytoplasm]
   Genes: C5DS25_ZYGRC and C5DXQ8_ZYGRC

7. fatty acyl-CoA transport via ABC system (C20:0)
   ATP [cytoplasm] + H2O [cytoplasm] + icosanoyl-CoA [cytoplasm] => ADP [cytoplasm] + H+ [cytoplasm] + phosphate [cytoplasm] + icosanoyl-CoA [peroxisome]
   Genes: C5DS25_ZYGRC and C5DXQ8_ZYGRC

8. fatty acyl-CoA transport via ABC system (C22:0)
   ATP [cytoplasm] + H2O [cytoplasm] + docosanoyl-CoA [cytoplasm] => ADP [cytoplasm] + H+ [cytoplasm] + phosphate [cytoplasm] + docosanoyl-CoA [peroxisome]
   Genes: C5DS25_ZYGRC and C5DXQ8_ZYGRC

9. fatty acyl-CoA transport via ABC system (C24:0)
   ATP [cytoplasm] + H2O [cytoplasm] + tetracosanoyl-CoA [cytoplasm] => ADP [cytoplasm] + H+ [cytoplasm] + phosphate [cytoplasm] + tetracosanoyl-CoA [peroxisome]
   Genes: C5DS25_ZYGRC and C5DXQ8_ZYGRC

10. fatty acyl-CoA transport via ABC system (C26:0)
   ATP [cytoplasm] + H2O [cytoplasm] + hexacosanoyl-CoA [cytoplasm] => ADP [cytoplasm] + H+ [cytoplasm] + hexacosanoyl-CoA [peroxisome] + phosphate [cytoplasm]
   Genes: C5DS25_ZYGRC and C5DXQ8_ZYGRC

Subsystem: ABC transporters